Ribosome 30S subunit in Candidatus Methylospira mobilis Shm1

Genome GCF_009498235.1 (Gammaproteobacteria); 21 of 21 orthologous groups present.

- RpsA, Ribosomal protein S1 (COG0539): F6R98_RS08095 (WP_153248575.1, 554 aa)
- RpsB, Ribosomal protein S2 (COG0052): F6R98_RS04430 (WP_153247948.1, 254 aa)
- RpsC, Ribosomal protein S3 (COG0092): F6R98_RS14390 (WP_153249638.1, 222 aa)
- RpsD, Ribosomal protein S4 or related protein (COG0522): F6R98_RS14300 (WP_153249620.1, 206 aa)
- RpsE, Ribosomal protein S5 (COG0098): F6R98_RS14335 (WP_153249627.1, 170 aa)
- RpsF, Ribosomal protein S6 (COG0360): F6R98_RS13860 (WP_153249545.1, 138 aa)
- RpsG, Ribosomal protein S7 (COG0049): F6R98_RS14440 (WP_153249648.1, 156 aa)
- RpsH, Ribosomal protein S8 (COG0096): F6R98_RS14350 (WP_153249630.1, 131 aa)
- RpsI, Ribosomal protein S9 (COG0103): F6R98_RS05845 (WP_153248190.1, 130 aa)
- RpsJ, Ribosomal protein S10 (COG0051): F6R98_RS14425 (WP_153249645.1, 103 aa)
- RpsK, Ribosomal protein S11 (COG0100): F6R98_RS14305 (WP_153249621.1, 128 aa)
- RpsL, Ribosomal protein S12 (COG0048): F6R98_RS14445 (WP_153249649.1, 124 aa)
- RpsM, Ribosomal protein S13 (COG0099): F6R98_RS14310 (WP_153249622.1, 118 aa)
- RpsN, Ribosomal protein S14 (COG0199): F6R98_RS14355 (WP_153249631.1, 101 aa)
- RpsO, Ribosomal protein S15P/S13E (COG0184): F6R98_RS12685 (WP_153249341.1, 89 aa)
- RpsP, Ribosomal protein S16 (COG0228): F6R98_RS18460 (WP_153250323.1, 86 aa)
- RpsQ, Ribosomal protein S17 (COG0186): F6R98_RS14375 (WP_153249635.1, 86 aa)
- RpsR, Ribosomal protein S18 (COG0238): F6R98_RS13855 (WP_153249544.1, 76 aa)
- RpsS, Ribosomal protein S19 (COG0185): F6R98_RS14400 (WP_153249640.1, 90 aa)
- RpsT, Ribosomal protein S20 (COG0268): F6R98_RS16160 (WP_153249933.1, 92 aa)
- RpsU, Ribosomal protein S21 (COG0828): F6R98_RS21080 (WP_153250767.1, 77 aa)
